N(7)-methylguanine-tRNA biosynthesis in Janthinobacterium svalbardense

Class: tRNA modification. Proteins placed by automatic annotation (unreviewed entries).

Member: tRNA (guanine(46)-N(7))-methyltransferase (EC 2.1.1.33). Genes: trmB (CNX70_26870, A0A290X327)
  guanosine(46) in tRNA + S-adenosyl-L-methionine = N(7)-methylguanosine(46) in tRNA + S-adenosyl-L-homocysteine [RHEA:42708]
